N-Glycan biosynthesis in Lodderomyces elongisporus (strain ATCC 11503 / CBS 2605 / JCM 1781 / NBRC 1676 / NRRL YB-4239)
Subsystem of Path2Models BMID000000140951, a genome-scale metabolic model of Lodderomyces elongisporus (strain ATCC 11503 / CBS 2605 / JCM 1781 / NBRC 1676 / NRRL YB-4239). It holds 25 reactions and 27 genes.
The model assigns no subsystems; reactions are grouped by the KEGG pathway of their KEGG reaction, so a group may be only a fragment of its pathway. Arrows are two-way because the pipeline did not curate directions.

reaction | equation | compartment | EC | gene rule | PMID
MNXR35549_i: Dolichyl-diphosphate phosphohydrolase | H2O + Dolichyl diphosphate <=> 2 H(+) + Dolichyl phosphate + phosphate | intracellular | 3.6.1.43 | LELG_01633 | -
MNXR59218_i: GDPmannose:dolichyl-phosphate O-beta-D-mannosyltransferase | H(+) + GDP-alpha-D-mannose + Dolichyl phosphate <=> Dolichyl phosphate D-mannose + GDP(2-) | intracellular | 2.4.1.83 | LELG_04198 or LELG_04641 or LELG_00521 | -
MNXR36298_i | Dolichyl phosphate + MNXM9273 <=> Dolichyl phosphate D-mannose + MNXM9265 | intracellular | 2.4.1.260 | LELG_05213 | -
MNXR36297_i: R06259_c | Dolichyl phosphate + MNXM9265 <=> Dolichyl phosphate D-mannose + MNXM9262 | intracellular | 2.4.1.259 | LELG_00568 | -
MNXR36296_i: R06258_c | Dolichyl phosphate + MNXM9262 <=> Dolichyl phosphate D-mannose + (alpha-D-Mannosyl)4-beta-D-mannosyl-diacetylchitobiosyldiphosphodolichol | intracellular | 2.4.1.258 | LELG_04879 | -
MNXR36299_i: R06261_c | Dolichyl phosphate D-mannose + MNXM9273 <=> (alpha-D-Mannosyl)8-beta-D-mannosyl-diacetylchitobiosyldiphosphodolichol + Dolichyl phosphate | intracellular | 2.4.1.261 | LELG_00568 | -
MNXR36300_i: R06262_c | Dolichyl phosphate + MNXM9336 <=> (alpha-D-Mannosyl)8-beta-D-mannosyl-diacetylchitobiosyldiphosphodolichol + Dolichyl beta-D-glucosyl phosphate | intracellular | 2.4.1.267 | LELG_03132 | -
MNXR59215_i: UDPglucose:dolichyl-phosphate beta-D-glucosyltransferase | UDP + Dolichyl beta-D-glucosyl phosphate <=> UDP-D-glucose(2-) + Dolichyl phosphate | intracellular | 2.4.1.117 | LELG_00095 | -
MNXR35552_i: UDP-N-acetyl-D-glucosamine:dolichyl-phosphate N-acetyl-D-glucosamine phosphotransferase | UDP-N-acetyl-alpha-D-glucosamine(2-) + Dolichyl phosphate <=> UMP(2-) + N-Acetyl-D-glucosaminyldiphosphodolichol | intracellular | 2.7.8.15 | LELG_01930 | -
MNXR59657_i: UDP-N-acetyl-D-glucosamine:N-acetyl-D-glucosaminyl diphosphodolichol N-acetyl-D-glucosaminyltransferase | H(+) + UDP + N,N'-Diacetylchitobiosyldiphosphodolichol <=> UDP-N-acetyl-alpha-D-glucosamine(2-) + N-Acetyl-D-glucosaminyldiphosphodolichol | intracellular | 2.4.1.141 | LELG_02336 or LELG_01365 | -
MNXR59219_i: CTP:dolichol O-phosphotransferase | 2 H(+) + CDP + Dolichyl phosphate <=> CTP(3-) + Dolichol | intracellular | 2.7.1.108 | LELG_02123 | -
MNXR59214_i: dolichyl-phosphate phosphohydrolase | H2O + Dolichyl phosphate <=> phosphate + Dolichol | intracellular | 3.1.3.51 | LELG_02123 | -
MNXR36302_i: R06264_c | Dolichyl phosphate + MNXM9308 <=> Dolichyl beta-D-glucosyl phosphate + MNXM9258 | intracellular | 2.4.1.-, 2.4.1.256 | LELG_02835 | -
MNXR36301_i: R06263_c | Dolichyl phosphate + MNXM9258 <=> Dolichyl beta-D-glucosyl phosphate + MNXM9336 | intracellular | 2.4.1.265 | LELG_02822 | -
MNXR59216_i: Dolichyl-beta-D-glucosyl-phosphate dolichylphosphohydrolase | H2O + Dolichyl beta-D-glucosyl phosphate <=> H(+) + D-glucopyranose + Dolichyl phosphate | intracellular | 3.1.4.48 | LELG_00095 | -
MNXR16404_i | H2O + MNXM9298 <=> D-glucopyranose + MNXM9295 | intracellular | 3.2.1.84 | LELG_03692 | -
MNXR16405_i | H2O + MNXM9295 <=> D-glucopyranose + MNXM6479 | intracellular | 3.2.1.84 | LELG_03692 | -
MNXR16406_i: R05982_c | 4 H2O + MNXM6479 <=> 4 D-mannopyranose + MNXM9328 | intracellular | 3.2.1.113 | LELG_01334 | -
MNXR16403_i | H2O + MNXM9288 <=> D-glucopyranose + MNXM9298 | intracellular | 3.2.1.106 | LELG_04520 | -
MNXR60021_i: glycosyl transferase family 1 protein | GDP-alpha-D-mannose + MNXM9326 <=> GDP(2-) + (alpha-D-Mannosyl)4-beta-D-mannosyl-diacetylchitobiosyldiphosphodolichol | intracellular | 2.4.1.131 | LELG_04875 | -
MNXR59757_i: GDPmannose:glycolipid 1,3-alpha-D-mannosyltransferase | GDP(2-) + alpha-D-Mannosyl-beta-D-mannosyl-diacetylchitobiosyldiphosphodolichol <=> beta-D-Mannosyldiacetylchitobiosyldiphosphodolichol + GDP-alpha-D-mannose | intracellular | 2.4.1.132 | LELG_04866 | -
MNXR59659_i: GDPmannose:chitobiosyldiphosphodolichol beta-D-mannosyltransferase | GDP(2-) + beta-D-Mannosyldiacetylchitobiosyldiphosphodolichol <=> N,N'-Diacetylchitobiosyldiphosphodolichol + GDP-alpha-D-mannose | intracellular | 2.4.1.142 | LELG_04510 | -
MNXR60020_i: GDP-mannose:glycolipid 1,2-alpha-D-mannosyltransferase | GDP-alpha-D-mannose + MNXM9296 <=> GDP(2-) + MNXM9326 | intracellular | 2.4.1.131 | LELG_04875 | -
MNXR60052_i: GDP-D-mannose:D-Man-alpha-(1->3)-D-Man-beta-(1->4)-D-GlcNAc-beta-(1->4)-D-GlcNAc-diphosphodolichol alpha-6-mannosyltransferase | GDP(2-) + MNXM9296 <=> alpha-D-Mannosyl-beta-D-mannosyl-diacetylchitobiosyldiphosphodolichol + GDP-alpha-D-mannose | intracellular | 2.4.1.257 | LELG_04866 | -
MNXR36248_i: R05976_c | Dolichyl diphosphate + MNXM9288 <=> Protein asparagine + MNXM9308 | intracellular | 2.4.99.18 | LELG_00928 or LELG_00791 or LELG_01570 or LELG_02252 or LELG_02371 or LELG_02702 | -

Genes: LELG_02336, LELG_01365, LELG_04198, LELG_04641, LELG_00521, LELG_03132, LELG_05213, LELG_00568, LELG_04879, LELG_01633, LELG_01334, LELG_03692, LELG_04520, LELG_04875, LELG_00928, LELG_00791, LELG_01570, LELG_02252, LELG_02371, LELG_02702, LELG_00095, LELG_04866, LELG_04510, LELG_01930, LELG_02123, LELG_02835, LELG_02822